L-isoleucine biosynthesis in Stenotrophobium rhamnosiphilum

Class: Amino-acid biosynthesis. Proteins placed by automatic annotation (unreviewed entries).

Sub-pathway: 2-oxobutanoate from L-threonine
Step 1 of 1: threonine ammonia-lyase (EC 4.3.1.19). Genes: ilvA (CJD38_06625, A0A2T5MIX8)
  L-threonine = 2-oxobutanoate + NH4(+) [RHEA:22108]

Sub-pathway: L-isoleucine from 2-oxobutanoate
Step 1 of 4: acetolactate synthase (EC 2.2.1.6). Genes: ilvB (CJD38_14680, A0A2T5ME08), CJD38_12015 (A0A2T5MEL1), ilvB (CJD38_12010, A0A2T5MF22)
  2 pyruvate + H(+) = (2S)-2-acetolactate + CO2 [RHEA:25249]
Step 2 of 4: ketol-acid reductoisomerase (NADP(+)) (EC 1.1.1.86); ketol-acid reductoisomerase [NAD(P)(+)] (EC 1.1.1.383). Genes: ilvC (CJD38_12020, A0A2T5MF44)
  (2R)-2,3-dihydroxy-3-methylbutanoate + NADP(+) = (2S)-2-acetolactate + NADPH + H(+) [RHEA:22068]
  (2R,3R)-2,3-dihydroxy-3-methylpentanoate + NADP(+) = (S)-2-ethyl-2-hydroxy-3-oxobutanoate + NADPH + H(+) [RHEA:13493]
Step 3 of 4: dihydroxy-acid dehydratase (EC 4.2.1.9). Genes: ilvD (CJD38_06680, A0A2T5MIF8)
  (2R)-2,3-dihydroxy-3-methylbutanoate = 3-methyl-2-oxobutanoate + H2O [RHEA:24809]
  (2R,3R)-2,3-dihydroxy-3-methylpentanoate = (S)-3-methyl-2-oxopentanoate + H2O [RHEA:27694]
Step 4 of 4: branched-chain-amino-acid transaminase (EC 2.6.1.42). Genes: ilvE (CJD38_01280, A0A2T5MJL9)
  L-leucine + 2-oxoglutarate = 4-methyl-2-oxopentanoate + L-glutamate [RHEA:18321]
  L-valine + 2-oxoglutarate = 3-methyl-2-oxobutanoate + L-glutamate [RHEA:24813]
  L-isoleucine + 2-oxoglutarate = (S)-3-methyl-2-oxopentanoate + L-glutamate [RHEA:24801]
